DTDP-L-rhamnose biosynthesis in Mycobacterium leprae TN

Class: Carbohydrate biosynthesis. Proteins placed by automatic annotation (unreviewed entries).

Member: dTDP-4-dehydrorhamnose 3,5-epimerase (EC 5.1.3.13). Genes: rmlC (ML1965, Q7AQ10)
  dTDP-4-dehydro-6-deoxy-alpha-D-glucose = dTDP-4-dehydro-beta-L-rhamnose [RHEA:16969]
Other members. Genes: rmlD (ML0751, Q9CCK8)
